Adenosylcobalamin biosynthesis in Limimonas halophila

Class: Cofactor biosynthesis. Proteins placed by automatic annotation (unreviewed entries).

Sub-pathway: adenosylcobalamin from cob(II)yrinate a,c-diamide
Step 2 of 7: corrinoid adenosyltransferase (EC 2.5.1.17). Genes: SAMN05216241_11433 (A0A1G7UGR9)
  2 cob(II)alamin + reduced [electron-transfer flavoprotein] + 2 ATP = 2 adenosylcob(III)alamin + 2 triphosphate + oxidized [electron-transfer flavoprotein] + 3 H(+) [RHEA:28671]
  2 cob(II)yrinate a,c diamide + reduced [electron-transfer flavoprotein] + 2 ATP = 2 adenosylcob(III)yrinate a,c-diamide + 2 triphosphate + oxidized [electron-transfer flavoprotein] + 3 H(+) [RHEA:11528]

Not placed at a step:
Other members. Genes: SAMN05216241_10524 (A0A1G7R9I7)
